Organism: Mus musculus

Inferred computationally, by protein orthology, from the curated human pathway; names of forms and residue numbers follow that pathway's proteins.

Steps, following the curated links (steps without a link are placed after those that make their inputs):

Step 1: HMOX1 dimer, HMOX2 cleave heme
Reaction: 3 NADPH + 3 O2 + ferroheme → Fe2+ + 3 H2O + CO + 3 NADP+ + BV
Takes place in: cytosol
Catalysed by: HMOX1 dimer, HMOX2 [endoplasmic reticulum membrane], heme oxygenase (decyclizing) activity (EC 1.14.14.18)
Where:
  ferroheme = ferroheme b(2-)
  CO = carbon monoxide
  BV = biliverdin(2-)
  HMOX1 dimer, HMOX2 = any of HMOX1 dimer, HMOX2
  HMOX1 dimer = complex of 2 HMOX1
Evidence (PubMed): 19556236, 9380736
Follows, from another pathway: heme b(in) = heme b(out)
Leads to: step 2

Step 2: BLVRA:Zn2+, BLVRB reduce BV to BIL
Reaction: NADPH + BV → BIL + NADP+
Takes place in: cytosol
Catalysed by: BLVRA:Zn2+,BLVRB, biliverdin reductase [NAD(P)H] activity (EC 1.3.1.24)
Where:
  BIL = bilirubin(2-)
  BLVRA:Zn2+,BLVRB = any of BLVRB, BLVRA:Zn2+
  BLVRA:Zn2+ = complex of Zn2+, BLVRA
Evidence (PubMed): 22823425, 10620517, 25726384
Leads to: step 3

Step 3: ABCC1 transports BIL from cytosol to extracellular region (blood)
Reaction: BIL [cytosol] → BIL [extracellular region]
Catalysed by: ABCC1 [plasma membrane], ABC-type transporter activity
Evidence (PubMed): 15245331, 11023036
Leads to: step 4

Step 4: BIL binds ALB
Reaction: ALB + BIL → BIL:ALB
Takes place in: extracellular region
Catalysed by: ALB, molecular carrier activity
Where:
  BIL:ALB = complex of ALB, BIL
Evidence (PubMed): 11397817, 1157293
Leads to: step 5
Leads on, in another pathway, to: BIL:ALB dissociates

Step 5: BIL:ALB scavenges O2.-
Reaction: BIL:ALB + 2 O2.- → BV + ALB
Takes place in: extracellular region
Where:
  O2.- = superoxide
Evidence (PubMed): 19690164, 3475708

Step 6: CO binds to Cytochrome c oxidase
Reaction: CO + Cytochrome c oxidase → Cytochrome c oxidase:CO
Takes place in: mitochondrial inner membrane
Where:
  Cytochrome c oxidase = complex of COX7B, NDUFA4:CL, COX6C(1-75), COX8A,C, COX6A:PE, COX6B1,2, COX7A1,2,2L, COX catalytic core, COX7C, COX5A, COX5B:Zn2+, COX4I1,2
  NDUFA4:CL = complex of CL, Coxfa4
  CL = cardiolipin
  COX8A,C = any of COX8A, COX8C
  COX6A:PE = complex of COX6A1,2, PE
  COX6A1,2 = any of COX6A1, COX6A2
  PE = phosphatidylethanolamine zwitterion
  COX6B1,2 = any of COX6B1, COX6B2
  COX7A1,2,2L = any of COX7A1, COX7A2, Cox7a2l
  COX catalytic core = complex of MT-CO2:heme a:CuA:Mg2+, MT-CO3:PE:CL, MT-CO1:heme a:heme a3:Cu2+:Mg2+:PE:CL
  MT-CO2:heme a:CuA:Mg2+ = complex of Mg2+, CuA, nascent MT-CO2 (COX2), heme A
  CuA = complex of Cu2+, Cu1+
  Cu1+ = copper(1+)
  heme A = ferroheme a(2-)
  MT-CO3:PE:CL = complex of CL, PE, MT-CO3 (COX3)
  MT-CO1:heme a:heme a3:Cu2+:Mg2+:PE:CL = complex of Mg2+, CL, heme a3, nascent MT-CO1 (COX1), Cu2+, heme A, PE
  heme a3 = ferriheme a3(1-)
  COX5B:Zn2+ = complex of Zn2+, COX5B
  COX4I1,2 = any of COX4I1, COX4I2
  Cytochrome c oxidase:CO = complex of CO, Cytochrome c oxidase
Evidence (PubMed): 12969439, 17264172, 28077358, 28698372

Step 7: Electron transfer from reduced cytochrome c to molecular oxygen
Reaction: 12 H+ [mitochondrial matrix] + 4 Cytochrome c (reduced) (Cycs) [mitochondrial inner membrane] + O2 [mitochondrial matrix] → 4 Cytochrome c (oxidised) (Cycs) [mitochondrial inner membrane] + 2 H2O [mitochondrial matrix] + 8 H+ [mitochondrial intermembrane space]
Catalysed by: Cytochrome c oxidase [mitochondrial inner membrane], cytochrome-c oxidase activity (active unit: COX catalytic core) (EC 7.1.1.9)
Activators (+): Higd1c [mitochondrial inner membrane]
Inhibited by: Cytochrome c oxidase:CO [mitochondrial inner membrane]
Where:
  Cytochrome c (reduced) (Cycs): with heme-bis-L-cysteine at 15, heme-bis-L-cysteine at 18
  Cytochrome c (oxidised) (Cycs): with heme-bis-L-cysteine at 15, heme-bis-L-cysteine at 18
Evidence (PubMed): 16760263, 11340051, 7979252, 36255054, 15223, 21958598, 17298220
Follows, from another pathway: HCCS inserts heme into cytochrome c; Electron transfer from ubiquinol to cytochrome c of complex III
Leads on, in another pathway, to: Electron transfer from ubiquinol to cytochrome c of complex III; UCP1 imports a proton; AAC1 imports a proton; Enzyme-bound ATP is released

Step 8: H2O2 oxidises ferrohemoglobin to MetHb
Reaction: ferrohemoglobin + 4 H2O2 → MetHb + 4 hydroxide + 4 hydroxyl
Takes place in: extracellular region
Inhibited by: COHb
Where:
  ferrohemoglobin = complex of 2 Hemoglobin alpha:ferroheme b, 2 Hemoglobin beta:ferroheme b
  Hemoglobin alpha:ferroheme b = complex of HBA1, heme
  heme = ferroheme b(2-)
  Hemoglobin beta:ferroheme b = complex of Hbb-bs, heme
  MetHb = complex of 2 Hemoglobin beta:ferriheme b, 2 Hemoglobin alpha:ferriheme b
  Hemoglobin beta:ferriheme b = complex of Hbb-bs, FeHM
  FeHM = ferriheme b
  Hemoglobin alpha:ferriheme b = complex of HBA1, FeHM
  COHb = complex of ferrohemoglobin, CO
Evidence (PubMed): 6094553, 19968714
Leads to: step 9
Leads on, in another pathway, to: MetHb releases ferriheme

Step 9: H2O2 reduces MetHb
Reaction: MetHb + 4 H2O2 → ferrohemoglobin + 4 H2O + 2 O2
Takes place in: extracellular region
Evidence (PubMed): 22427940
Leads to: step 10

Step 10: CO binds to free ferrohemoglobin
Reaction: ferrohemoglobin + CO → COHb
Takes place in: extracellular region
Evidence (PubMed): 3427020, 22427940

Step 11: Fatty acid ligands activate PPARA
Reaction: Coactivators of PPARalpha + PPARA:RXRA:Corepressors + FABP1:ligands of PPARA → PPARA:RXRA Coactivator complex + FABP1 + Corepressors of PPARalpha
Takes place in: nucleoplasm
Catalysed by: PPARA:RXRA:Corepressors, nuclear receptor activity (active unit: Ppara)
Where:
  Coactivators of PPARalpha = any of CREBBP, CARM1, MED1, NCOA1, NCOA2, NCOA6, HELZ2, Smarcd3, TGS1, CHD9, BIL
  PPARA:RXRA:Corepressors = complex of TBL1X, Tbl1xr1, PPARA:RXRA heterodimer, Corepressors of PPARalpha
  PPARA:RXRA heterodimer = complex of Ppara, RXRA, Peroxisome Proliferator Receptor Element (PPRE)
  Corepressors of PPARalpha = any of SIN3A, SIN3B-1, HDAC3, NCOR1, NCOR2
  FABP1:ligands of PPARA = complex of Ligands of PPARA, FABP1
  Ligands of PPARA = any of ALA, AA, EPA, LINA, Palm
  ALA = alpha-linolenic acid
  AA = arachidonate
  EPA = all-cis-5,8,11,14,17-icosapentaenoate
  LINA = linoleic acid
  Palm = hexadecanoate
  PPARA:RXRA Coactivator complex = complex of Coactivators of PPARalpha, TBL1X, Tbl1xr1, Activated PPARA:RXRA
  Activated PPARA:RXRA = complex of PPARA:fatty acid (Activated PPARA), RXRA, Peroxisome Proliferator Receptor Element (PPRE)
  PPARA:fatty acid (Activated PPARA) = complex of Ligands of PPARA, Ppara
Evidence (PubMed): 16476485, 19289416, 11330046, 18288277, 9171241, 16503871, 14980219, 10529898, 17306620, 17007889, 27071062, 11226238
Follows, from another pathway: FABP1 transports fatty acids into the nucleus; PPARA:RXRA binds Corepressors of PPARA
Leads on, in another pathway, to: PPARA:RXRA binds Corepressors of PPARA

Genes (sub-pathways included) (51): Abcc1, Alb, Blvra, Blvrb, COX1, COX2, COX3, Carm1, Chd9, Cox4i1, Cox4i2, Cox5a, Cox5b, Cox6a1, Cox6a2, Cox6b1, Cox6b2, Cox6c, Cox7a1, Cox7a2, Cox7a2l, Cox7b, Cox7c, Cox8a, Cox8c, Coxfa4, Crebbp, Cycs, Fabp1, H13, Hba, Hbb-bs, Hdac3, Helz2, Higd1c, Hmox1, Hmox2, Med1, Ncoa1, Ncoa2, Ncoa6, Ncor1, Ncor2, Ppara, Rxra, Sin3a, Sin3b, Smarcd3, Tbl1x, Tbl1xr1, Tgs1

Name of the pathway: Cytoprotection by HMOX1
Reactome R-MMU-9707564; GO: cellular response to oxidative stress (GO:0034599)

Part of: Cellular response to chemical stress
Child pathways:
- Regulation of HMOX1 expression and activity

Evidence (PubMed): 16601269, 24179613, 18839291, 19362144, 30354722